Organism: Ceratophyllum demersum
Source: MapMan bin assignment (PLAZA 5.0)

Genes assigned to this bin (3):
- CDE11G0929
- CDE11G0388
- CDE05G2286

MapMan bin: Solute transport > carrier-mediated transport > CDF superfamily > CaCA family > cation:calcium cation exchanger (CCX)
Identifier: 24.2.9.1.2
Parent bin: Solute transport > carrier-mediated transport > CDF superfamily > CaCA family
